Organism: Rattus norvegicus (translated from human by orthology)

Regulation collected from pathway and interaction resources:
A0A0G2K434 activates [this gene product] [HPRD, Lit-BM-17, Wang; PMID 16895905]
Prkaca inhibits [this gene product] [PhosphoSite, SIGNOR, iPTMnet; PMID 19843922]
Signalling regulators without a cited paper, each inhibits [this gene product]: A0A0G2K118 [KEGG]
A0A0G2JSI8 regulates transcription of [this gene product] [HTRIdb; PMID 20610535]
Sp1 (Transcription factor Sp1) induces transcription of [this gene product] [ExTRI, GEREDB, NTNU.Curated; PMID 9712915]
Sp3 induces transcription of [this gene product] [ExTRI, GEREDB, NTNU.Curated; PMID 9712915]
Phosphorylation at Ser425 by Prkaca [PhosphoSite]
Binding partners, no direction known: A6KSZ8 [HuRI, IntAct; PMID 32296183]; Dlg1 [HINT, HPRD; PMID 11181181, 30126976]; Dlg2 [CA1, HPRD, Wang; PMID 15304517, 8755482]; Dlg4 [CA1, HINT, HPRD, LMPID, Wang; PMID 8893032, 10627592, 32652058]; Flna [HPRD, SPIKE; PMID 12923176, 17145710]; Kcnj12 [HuRI, IntAct; PMID 32296183]; [this gene product] [HINT, HuRI; PMID 36149965]

Target: Kcnj2
Identifier: Q64273
Protein name: Inward rectifier potassium channel 2